# Lipid metabolism > glycerolipid biosynthesis > phosphatidylethanolamine > mitochondrial phosphatidylserine decarboxylation pathway > membrane juxtaposition-dependent route

Organism: Phyllostachys edulis
Source: MapMan bin assignment (PLAZA 5.0)

Lipid metabolism > glycerolipid biosynthesis > phosphatidylethanolamine > mitochondrial phosphatidylserine decarboxylation pathway > membrane juxtaposition-dependent route > MICOS complex (5):
PH02Gene08843, PH02Gene24020, PH02Gene31006, PH02Gene36600, PH02Gene41280

Identifier: 5.2.4.3.2
Parent bin: Lipid metabolism > glycerolipid biosynthesis > phosphatidylethanolamine > mitochondrial phosphatidylserine decarboxylation pathway
Child terms with annotated genes: Lipid metabolism > glycerolipid biosynthesis > phosphatidylethanolamine > mitochondrial phosphatidylserine decarboxylation pathway > membrane juxtaposition-dependent route > MICOS complex (5)
